MapMan bin: Cytoskeleton organisation > microtubular network > microtubule dynamics > regulatory E3 ubiquitin ligase (MREL/JUL)
Species: Oryza sativa Japonica Group
Database: MapMan bin assignment (MapMan store resource 541)
Identifier: 20.1.5.3
Parent bin: Cytoskeleton organisation > microtubular network > microtubule dynamics

Genes assigned to this bin (2):
- LOC4328312 (probable E3 ubiquitin-protein ligase RHG1A)
- LOC4341936 (uncharacterized LOC4341936)
